RNA processing > organelle machinery > RNA modification
Hordeum vulgare, MapMan bin assignment (PLAZA 5.0)

Identifier: 16.11.3
Parent bin: RNA processing > organelle machinery
Child terms with annotated genes: RNA processing > organelle machinery > RNA modification > tRNA modification (2); RNA processing > organelle machinery > RNA modification > rRNA methylation (1); RNA processing > organelle machinery > RNA modification > C-to-U RNA editing (72); RNA processing > organelle machinery > RNA modification > A-to-I RNA editing (1)

RNA processing > organelle machinery > RNA modification > tRNA modification (2):
Horvu_MOREX_5H01G042400, Horvu_MOREX_4H01G439600

RNA processing > organelle machinery > RNA modification > rRNA methylation (1):
Horvu_MOREX_6H01G126200

RNA processing > organelle machinery > RNA modification > C-to-U RNA editing (72):
- Horvu_MOREX_5H01G596300
- Horvu_MOREX_3H01G306100
- Horvu_MOREX_3H01G420100
- Horvu_MOREX_2H01G621500
- Horvu_MOREX_6H01G189100
- Horvu_MOREX_5H01G418700
- Horvu_MOREX_4H01G044400
- Horvu_MOREX_4H01G020300
- Horvu_MOREX_2H01G286400
- Horvu_MOREX_6H01G450800
- Horvu_MOREX_6H01G499600
- Horvu_MOREX_3H01G493600
- Horvu_MOREX_2H01G236900
- Horvu_MOREX_7H01G044700
- Horvu_MOREX_1H01G330300
- Horvu_MOREX_3H01G675500
- Horvu_MOREX_5H01G379000
- Horvu_MOREX_2H01G460900
- Horvu_MOREX_2H01G456200
- Horvu_MOREX_3H01G527200
- Horvu_MOREX_4H01G224800
- Horvu_MOREX_3H01G167000
- Horvu_MOREX_6H01G482200
- Horvu_MOREX_7H01G415100
- Horvu_MOREX_1H01G234500
- Horvu_MOREX_7H01G707600
- Horvu_MOREX_1H01G610300
- Horvu_MOREX_1H01G476500
- Horvu_MOREX_6H01G541300
- Horvu_MOREX_5H01G451500
- Horvu_MOREX_3H01G260100
- Horvu_MOREX_2H01G269200
- Horvu_MOREX_2H01G132600
- Horvu_MOREX_4H01G106600
- Horvu_MOREX_3H01G150500
- Horvu_MOREX_3H01G595500
- Horvu_MOREX_7H01G215800
- Horvu_MOREX_1H01G586600
- Horvu_MOREX_5H01G060000
- Horvu_MOREX_7H01G557600
- Horvu_MOREX_5H01G678700
- Horvu_MOREX_7H01G081700
- Horvu_MOREX_7H01G331400
- Horvu_MOREX_3H01G344400
- Horvu_MOREX_4H01G046800
- Horvu_MOREX_5H01G564500
- Horvu_MOREX_3H01G581500
- Horvu_MOREX_2H01G379300
- Horvu_MOREX_1H01G400300
- Horvu_MOREX_2H01G663900
- Horvu_MOREX_3H01G487800
- Horvu_MOREX_1H01G407700
- Horvu_MOREX_1H01G332100
- Horvu_MOREX_7H01G175900
- Horvu_MOREX_7H01G060800
- Horvu_MOREX_2H01G123900
- Horvu_MOREX_3H01G091300
- Horvu_MOREX_2H01G623100
- Horvu_MOREX_6H01G011600
- Horvu_MOREX_3H01G519300
- Horvu_MOREX_5H01G619500
- Horvu_MOREX_7H01G169400
- Horvu_MOREX_3H01G176700
- Horvu_MOREX_3H01G314300
- Horvu_MOREX_3H01G588500
- Horvu_MOREX_2H01G510000
- Horvu_MOREX_5H01G710800
- Horvu_MOREX_5H01G652300
- Horvu_MOREX_7H01G414800
- Horvu_MOREX_3H01G289700
- Horvu_MOREX_7H01G307400
- Horvu_MOREX_2H01G490500

RNA processing > organelle machinery > RNA modification > A-to-I RNA editing (1):
Horvu_MOREX_7H01G282200
